Organism: Peribacillus saganii. Proteins placed by automatic annotation (unreviewed entries).

Member: ribonucleoside-diphosphate reductase (EC 1.17.4.1). Genes: D0469_14850 (A0A372LL90), D0469_14845 (A0A372LL91)
  a 2'-deoxyribonucleoside 5'-diphosphate + [thioredoxin]-disulfide + H2O = a ribonucleoside 5'-diphosphate + [thioredoxin]-dithiol [RHEA:23252]

Pathway: DNA replication (genetic information processing) in Peribacillus saganii.
